ORGLA03G0138900 targets
Oryza glaberrima, PlantRegMap

Genes with the motif in their promoter (463):
EPlOGLG00000000746, EPlOGLG00000000770, EPlOGLG00000000831, EPlOGLG00000000862, EPlOGLG00000001033, EPlOGLG00000001096, EPlOGLG00000001166, EPlOGLG00000001225, EPlOGLG00000001376, EPlOGLG00000001444, EPlOGLG00000001968, EPlOGLG00000002474, EPlOGLG00000002799, EPlOGLG00000002818, EPlOGLG00000002821, EPlOGLG00000004376, EPlOGLG00000004413, EPlOGLG00000004457, EPlOGLG00000004483, EPlOGLG00000004714, EPlOGLG00000005350, EPlOGLG00000005377, EPlOGLG00000005474, EPlOGLG00000005562, EPlOGLG00000005984,
EPlOGLG00000006434, EPlOGLG00000006486, EPlOGLG00000006669, EPlOGLG00000006888, EPlOGLG00000007000, EPlOGLG00000007075, EPlOGLG00000007355, EPlOGLG00000007476, EPlOGLG00000007509, EPlOGLG00000007776, EPlOGLG00000008031, EPlOGLG00000008248, EPlOGLG00000008446, EPlOGLG00000008454, EPlOGLG00000009251, EPlOGLG00000009293, EPlOGLG00000009320, EPlOGLG00000009549, EPlOGLG00000009790, EPlOGLG00000009813, EPlOGLG00000010157, EPlOGLG00000010328, EPlOGLG00000010348, EPlOGLG00000010432, EPlOGLG00000010518,
EPlOGLG00000010568, EPlOGLG00000010858, EPlOGLG00000010894, EPlOGLG00000011019, EPlOGLG00000011460, EPlOGLG00000011557, EPlOGLG00000011741, EPlOGLG00000012014, EPlOGLG00000012077, EPlOGLG00000012139, EPlOGLG00000012251, EPlOGLG00000012459, EPlOGLG00000012512, EPlOGLG00000012687, EPlOGLG00000012925, EPlOGLG00000012926, EPlOGLG00000012975, EPlOGLG00000013014, EPlOGLG00000013504, EPlOGLG00000013517, EPlOGLG00000013872, EPlOGLG00000014114, EPlOGLG00000014234, EPlOGLG00000014332, EPlOGLG00000014372,
EPlOGLG00000014555, EPlOGLG00000014617, EPlOGLG00000014652, EPlOGLG00000014780, EPlOGLG00000014880, EPlOGLG00000014966, EPlOGLG00000015295, EPlOGLG00000015583, EPlOGLG00000015584, EPlOGLG00000015853, EPlOGLG00000015863, EPlOGLG00000015914, EPlOGLG00000015950, EPlOGLG00000016194, EPlOGLG00000016271, EPlOGLG00000016289, EPlOGLG00000016534, EPlOGLG00000016557, EPlOGLG00000016696, EPlOGLG00000016916, EPlOGLG00000016984, EPlOGLG00000017180, EPlOGLG00000017225, EPlOGLG00000017465, EPlOGLG00000017540,
EPlOGLG00000017779, EPlOGLG00000018066, EPlOGLG00000018176, EPlOGLG00000018258, EPlOGLG00000018327, EPlOGLG00000018490, EPlOGLG00000018567, EPlOGLG00000018684, EPlOGLG00000019095, EPlOGLG00000019136, EPlOGLG00000019147, EPlOGLG00000019321, EPlOGLG00000019455, EPlOGLG00000019456, EPlOGLG00000019806, EPlOGLG00000020270, EPlOGLG00000020403, EPlOGLG00000020636, EPlOGLG00000020672, EPlOGLG00000021097, EPlOGLG00000021178, EPlOGLG00000021226, EPlOGLG00000021354, EPlOGLG00000021421, EPlOGLG00000021508,
EPlOGLG00000021571, EPlOGLG00000021821, EPlOGLG00000021852, EPlOGLG00000022184, EPlOGLG00000022252, EPlOGLG00000022597, EPlOGLG00000023006, EPlOGLG00000023538, EPlOGLG00000023557, EPlOGLG00000023691, EPlOGLG00000024050, EPlOGLG00000024168, EPlOGLG00000024208, EPlOGLG00000025183, EPlOGLG00000025286, EPlOGLG00000025307, EPlOGLG00000025541, EPlOGLG00000025572, EPlOGLG00000025707, EPlOGLG00000025851, EPlOGLG00000026287, EPlOGLG00000026604, EPlOGLG00000026607, EPlOGLG00000027183, EPlOGLG00000027344,
EPlOGLG00000027399, EPlOGLG00000027671, EPlOGLG00000028024, EPlOGLG00000028560, EPlOGLG00000028656, EPlOGLG00000028792, EPlOGLG00000028994, EPlOGLG00000029277, EPlOGLG00000029515, EPlOGLG00000029829, EPlOGLG00000029968, EPlOGLG00000029976, EPlOGLG00000030042, EPlOGLG00000030217, EPlOGLG00000030547, EPlOGLG00000030646, EPlOGLG00000030679, EPlOGLG00000030785, EPlOGLG00000031105, EPlOGLG00000031392, EPlOGLG00000032231, EPlOGLG00000032270, EPlOGLG00000032282, EPlOGLG00000032402, EPlOGLG00000032422,
EPlOGLG00000032424, EPlOGLG00000032433, EPlOGLG00000032434, EPlOGLG00000032439, EPlOGLG00000032445, EPlOGLG00000032447, EPlOGLG00000032465, EPlOGLG00000032466, EPlOGLG00000032475, EPlOGLG00000032478, EPlOGLG00000032479, EPlOGLG00000032482, EPlOGLG00000032484, EPlOGLG00000032487, EPlOGLG00000032488, EPlOGLG00000032491, EPlOGLG00000032496, EPlOGLG00000032501, EPlOGLG00000032503, EPlOGLG00000032505, EPlOGLG00000032507, EPlOGLG00000032511, EPlOGLG00000032513, EPlOGLG00000032514, EPlOGLG00000032518,
EPlOGLG00000032520, EPlOGLG00000032521, EPlOGLG00000032523, EPlOGLG00000032524, EPlOGLG00000032525, EPlOGLG00000032529, EPlOGLG00000032530, EPlOGLG00000032531, EPlOGLG00000032542, EPlOGLG00000032545, EPlOGLG00000032553, EPlOGLG00000032555, EPlOGLG00000032556, EPlOGLG00000032557, EPlOGLG00000032558, EPlOGLG00000032560, EPlOGLG00000032561, EPlOGLG00000032563, EPlOGLG00000032564, EPlOGLG00000032568, EPlOGLG00000032569, EPlOGLG00000032570, EPlOGLG00000032575, EPlOGLG00000032576, EPlOGLG00000032579,
EPlOGLG00000032580, EPlOGLG00000032582, EPlOGLG00000032584, EPlOGLG00000032586, EPlOGLG00000032596, EPlOGLG00000032600, EPlOGLG00000032601, EPlOGLG00000032602, EPlOGLG00000032610, EPlOGLG00000032611, EPlOGLG00000032612, EPlOGLG00000032614, EPlOGLG00000032623, EPlOGLG00000032624, EPlOGLG00000032630, EPlOGLG00000032631, EPlOGLG00000032634, EPlOGLG00000032640, EPlOGLG00000032641, EPlOGLG00000032646, EPlOGLG00000032650, EPlOGLG00000032655, EPlOGLG00000032664, EPlOGLG00000032668, EPlOGLG00000032672,
EPlOGLG00000032677, EPlOGLG00000032685, EPlOGLG00000032688, EPlOGLG00000032697, EPlOGLG00000032710, EPlOGLG00000033004, EPlOGLG00000033042, EPlOGLG00000033048, EPlOGLG00000033167, EPlOGLG00000034099, EPlOGLG00000034255, EPlOGLG00000034256, EPlOGLG00000034484, EPlOGLG00000034579, EPlOGLG00000034653, EPlOGLG00000034708, EPlOGLG00000034875, EPlOGLG00000035299, EPlOGLG00000035375, EPlOGLG00000035391, EPlOGLG00000035426, EPlOGLG00000036003, EPlOGLG00000036114, EPlOGLG00000036230, EPlOGLG00000036295,
EPlOGLG00000036483, EPlOGLG00000036600, EPlOGLG00000036811, EPlOGLG00000036892, EPlOGLG00000037057, EPlOGLG00000037063, EPlOGLG00000037251, EPlOGLG00000037338, EPlOGLG00000037453, EPlOGLG00000037593, EPlOGLG00000038194, EPlOGLG00000038307, EPlOGLG00000038531, EPlOGLG00000038532, EPlOGLG00000038538, EPlOGLG00000038541, EPlOGLG00000038543, EPlOGLG00000038813, EPlOGLG00000038940, EPlOGLG00000038970, EPlOGLG00000039327, EPlOGLG00000039656, EPlOGLG00000039664, EPlOGLG00000039991, EPlOGLG00000040133,
EPlOGLG00000040712, EPlOGLG00000040864, ORGLA01G0024000, ORGLA01G0034300, ORGLA01G0117000, ORGLA01G0142900, ORGLA01G0184000, ORGLA01G0186400, ORGLA01G0289700, ORGLA01G0326500, ORGLA01G0338500, ORGLA01G0350400, ORGLA01G0372500, ORGLA01G0373000, ORGLA01G0400300, ORGLA01G0404300, ORGLA02G0005500, ORGLA02G0022100, ORGLA02G0038900, ORGLA02G0048100, ORGLA02G0109200, ORGLA02G0132400, ORGLA02G0133000, ORGLA02G0184000, ORGLA02G0184600,
ORGLA02G0185700, ORGLA02G0214200, ORGLA02G0249900, ORGLA02G0257100, ORGLA02G0261800, ORGLA02G0328300, ORGLA02G0336600, ORGLA02G0358800, ORGLA03G0016600, ORGLA03G0016800, ORGLA03G0046900, ORGLA03G0047700, ORGLA03G0084700, ORGLA03G0087200, ORGLA03G0091400, ORGLA03G0115100, ORGLA03G0119200, ORGLA03G0142600, ORGLA03G0147000, ORGLA03G0165900, ORGLA03G0168000, ORGLA03G0189700, ORGLA03G0196000, ORGLA03G0225900, ORGLA03G0255600,
ORGLA03G0274900, ORGLA03G0276500, ORGLA03G0303200, ORGLA03G0343900, ORGLA03G0373200, ORGLA03G0379500, ORGLA03G0402800, ORGLA04G0003400, ORGLA04G0045400, ORGLA04G0074900, ORGLA04G0119300, ORGLA04G0124200, ORGLA04G0148600, ORGLA04G0178000, ORGLA04G0218700, ORGLA04G0242800, ORGLA04G0246500, ORGLA04G0251000, ORGLA04G0273200, ORGLA05G0006700, ORGLA05G0036500, ORGLA05G0079400, ORGLA05G0080400, ORGLA05G0119700, ORGLA05G0143600,
ORGLA05G0157200, ORGLA05G0187300, ORGLA05G0198300, ORGLA05G0214300, ORGLA05G0235300, ORGLA05G0244900, ORGLA05G0247900, ORGLA06G0000600, ORGLA06G0009700, ORGLA06G0080300, ORGLA06G0091300, ORGLA06G0122200, ORGLA06G0136400, ORGLA06G0143900, ORGLA06G0161300, ORGLA06G0165700, ORGLA06G0166700, ORGLA06G0169000, ORGLA06G0193300, ORGLA06G0202600, ORGLA06G0202900, ORGLA06G0210900, ORGLA06G0233600, ORGLA07G0000400, ORGLA07G0004200,
ORGLA07G0006300, ORGLA07G0027800, ORGLA07G0123300, ORGLA07G0141200, ORGLA07G0144600, ORGLA07G0168400, ORGLA07G0169100, ORGLA07G0197800, ORGLA07G0199400, ORGLA07G0200200, ORGLA07G0253500, ORGLA08G0015300, ORGLA08G0059400, ORGLA08G0061900, ORGLA08G0069400, ORGLA08G0081500, ORGLA08G0090900, ORGLA08G0105000, ORGLA08G0141600, ORGLA08G0163900, ORGLA08G0197200, ORGLA09G0003900, ORGLA09G0007400, ORGLA09G0025800, ORGLA09G0037000,
ORGLA09G0049700, ORGLA09G0081800, ORGLA09G0107800, ORGLA09G0119400, ORGLA09G0150300, ORGLA09G0162100, ORGLA10G0001600, ORGLA10G0003100, ORGLA10G0005700, ORGLA10G0009100, ORGLA10G0019200, ORGLA10G0045600, ORGLA10G0048300, ORGLA10G0050800, ORGLA10G0051300, ORGLA10G0052100, ORGLA10G0078900, ORGLA10G0080500, ORGLA10G0084500, ORGLA11G0017100, ORGLA11G0017200, ORGLA11G0036500, ORGLA11G0047500, ORGLA11G0082500, ORGLA11G0121300,
ORGLA11G0130900, ORGLA11G0146200, ORGLA11G0178800, ORGLA11G0201700, ORGLA11G0212500, ORGLA12G0017800, ORGLA12G0041000, ORGLA12G0045500, ORGLA12G0059500, ORGLA12G0080200, ORGLA12G0081200, ORGLA12G0091800, ORGLA12G0191100
